Molybdopterin biosynthesis in Chloropicon primus

Class: Cofactor biosynthesis. Proteins placed by automatic annotation (unreviewed entries).

Member: molybdopterin molybdotransferase (EC 2.10.1.1); molybdopterin adenylyltransferase (EC 2.7.7.75). Genes: A3770_19p83090 (A0A5B8MZQ1)
  adenylyl-molybdopterin + molybdate = Mo-molybdopterin + AMP + H(+) [RHEA:35047]
  molybdopterin + ATP + H(+) = adenylyl-molybdopterin + diphosphate [RHEA:31331]
Member: molybdopterin-synthase adenylyltransferase (EC 2.7.7.80); molybdopterin synthase sulfurtransferase (EC 2.8.1.11). Genes: MOCS3 (A3770_04p33180, A0A5B8MNB8)
  [molybdopterin-synthase sulfur-carrier protein]-C-terminal Gly-Gly + ATP + H(+) = [molybdopterin-synthase sulfur-carrier protein]-C-terminal Gly-Gly-AMP + diphosphate [RHEA:43616]
  [molybdopterin-synthase sulfur-carrier protein]-C-terminal Gly-Gly-AMP + S-sulfanyl-L-cysteinyl-[cysteine desulfurase] + AH2 = [molybdopterin-synthase sulfur-carrier protein]-C-terminal-Gly-aminoethanethioate + L-cysteinyl-[cysteine desulfurase] + A + AMP + 2 H(+) [RHEA:48612]
Member: GTP 3',8-cyclase (EC 4.1.99.22). Genes: A3770_11p64720 (A0A5B8MWD1)
  GTP + AH2 + S-adenosyl-L-methionine = (8S)-3',8-cyclo-7,8-dihydroguanosine 5'-triphosphate + 5'-deoxyadenosine + L-methionine + A + H(+) [RHEA:49576]
Member: cyclic pyranopterin monophosphate synthase (EC 4.6.1.17). Genes: A3770_07p49030 (A0A5B8MRV6)
  (8S)-3',8-cyclo-7,8-dihydroguanosine 5'-triphosphate = cyclic pyranopterin phosphate + diphosphate [RHEA:49580]
Other members. Genes: A3770_02p13310 (A0A5B8MEE8)
